# Lipoic acid metabolism - Xiphophorus couchianus (Monterrey platyfish)
KEGG pathway xco00785
Organism: Xiphophorus couchianus (Monterrey platyfish) (Eukaryotes > Animals > Fishes > other Teleostei)
Derived from the reference map by orthology, which does not show that the pathway is active here.
Class: Metabolism > Metabolism of cofactors and vitamins

## Pyruvate oxidation, pyruvate => acetyl-CoA (module M00307, complete in this genome)
1. Pyruvate + Thiamin diphosphate => 2-(alpha-Hydroxyethyl)thiamine diphosphate. Pyruvate + Thiamin diphosphate <=> 2-(alpha-Hydroxyethyl)thiamine diphosphate + CO2 (R00014, EC 1.2.4.1). Catalysed by pyruvate dehydrogenase E1 component subunit alpha: pdha1b (114136446), pdha1a (114153122); pyruvate dehydrogenase E1 component subunit beta: pdhb (114135155).
2. 2-(alpha-Hydroxyethyl)thiamine diphosphate + Enzyme N6-(lipoyl)lysine <=> [Dihydrolipoyllysine-residue acetyltransferase] S-acetyldihydrolipoyllysine + Thiamin diphosphate (R03270, EC 1.2.4.1). Catalysed by pyruvate dehydrogenase E1 component subunit alpha: pdha1b, pdha1a; pyruvate dehydrogenase E1 component subunit beta: pdhb.
3. [Dihydrolipoyllysine-residue acetyltransferase] S-acetyldihydrolipoyllysine => Acetyl-CoA + Enzyme N6-(dihydrolipoyl)lysine. Acetyl-CoA + Enzyme N6-(dihydrolipoyl)lysine <=> CoA + [Dihydrolipoyllysine-residue acetyltransferase] S-acetyldihydrolipoyllysine (R02569, EC 2.3.1.12). Catalysed by pyruvate dehydrogenase E2 component (dihydrolipoyllysine-residue acetyltransferase): dlat (114153323).
Alternative to steps 1-3: Pyruvate => Acetyl-CoA. Pyruvate + CoA + NAD+ <=> Acetyl-CoA + CO2 + NADH + H+ (R00209, EC 1.2.1.104). Catalysed by pyruvate dehydrogenase E1 component subunit alpha: pdha1b, pdha1a; pyruvate dehydrogenase E1 component subunit beta: pdhb; dihydrolipoyl dehydrogenase: dld (114143110); pyruvate dehydrogenase E2 component (dihydrolipoyllysine-residue acetyltransferase): dlat.
4. Enzyme N6-(dihydrolipoyl)lysine <=> Enzyme N6-(lipoyl)lysine. Enzyme N6-(dihydrolipoyl)lysine + NAD+ <=> Enzyme N6-(lipoyl)lysine + NADH + H+ (R07618, EC 1.8.1.4). Catalysed by dihydrolipoyl dehydrogenase: dld.

## Glycine cleavage system (module M00621, complete in this genome)
1. Glycine + Lipoylprotein <=> [Protein]-S8-aminomethyldihydrolipoyllysine + CO2 (R03425, EC 1.4.4.2). Catalysed by glycine cleavage system P protein (glycine dehydrogenase): gldc (114154354).
2. [Protein]-S8-aminomethyldihydrolipoyllysine + Tetrahydrofolate <=> Dihydrolipoylprotein + 5,10-Methylenetetrahydrofolate + Ammonia (R04125, EC 2.1.2.10). Catalysed by glycine cleavage system T protein (aminomethyltransferase): amt (114148357).
3. Dihydrolipoylprotein <=> Lipoylprotein. Dihydrolipoylprotein + NAD+ <=> Lipoylprotein + NADH + H+ (R03815, EC 1.8.1.4). Catalysed by dihydrolipoyl dehydrogenase: dld.
4. From the substrate of step 2: Glycine + Tetrahydrofolate => Ammonia + 5,10-Methylenetetrahydrofolate. Glycine + Tetrahydrofolate + NAD+ <=> 5,10-Methylenetetrahydrofolate + Ammonia + CO2 + NADH + H+ (R01221, EC 1.4.1.27). Catalysed by glycine cleavage system P protein (glycine dehydrogenase): gldc; dihydrolipoyl dehydrogenase: dld; glycine cleavage system T protein (aminomethyltransferase): amt; glycine cleavage system H protein: gcshb (114142675), 114161618.

## Lipoic acid biosynthesis, animals and bacteria, octanoyl-ACP => dihydrolipoyl-H => dihydrolipoyl-E2 (module M00883, complete in this genome)
1. Octanoyl-[acp] => [Glycine cleavage system H]-N6-octanoyl-L-lysine. Octanoyl-[acp] + Glycine cleavage system H <=> [Glycine cleavage system H]-N6-octanoyl-L-lysine + Acyl-carrier protein (R12428, EC 2.3.1.181). Catalysed by lipoyl(octanoyl) transferase 2: lipt2 (114161778).
2. [Glycine cleavage system H]-N6-octanoyl-L-lysine => Dihydrolipoylprotein. [Glycine cleavage system H]-N6-octanoyl-L-lysine + [Fe-S] cluster scaffold protein carrying a [4Fe-4S]2+ cluster + 2 S-Adenosyl-L-methionine + 2 Reduced [2Fe-2S] ferredoxin + 8 H+ <=> Dihydrolipoylprotein + [Fe-S] cluster scaffold protein + 2 Hydrogen sulfide + 4 Fe2+ + 2 L-Methionine + 2 5'-Deoxyadenosine + 2 Oxidized [2Fe-2S] ferredoxin (R12424, EC 2.8.1.8). Catalysed by lipoyl synthase: lias (114144397).
3. Dihydrolipoylprotein => Enzyme N6-(dihydrolipoyl)lysine. Dihydrolipoylprotein + Lipoyl-carrier protein E2 <=> Glycine cleavage system H + Enzyme N6-(dihydrolipoyl)lysine (R12432, EC 2.3.1.204). Catalysed by lipoyltransferase 1: lipt1 (114141203).

## Lipoic acid biosynthesis, plants and bacteria, octanoyl-ACP => dihydrolipoyl-E2/H (module M00881, partly present)
1. Octanoyl-[acp] => [Lipoyl-carrier protein E2]-N6-octanoyl-L-lysine. Octanoyl-[acp] + Lipoyl-carrier protein E2 <=> [Lipoyl-carrier protein E2]-N6-octanoyl-L-lysine + Acyl-carrier protein (R12427, EC 2.3.1.181). Catalysed by lipoyltransferase 1: lipt1.
2. [Lipoyl-carrier protein E2]-N6-octanoyl-L-lysine => Enzyme N6-(dihydrolipoyl)lysine. [Lipoyl-carrier protein E2]-N6-octanoyl-L-lysine + [Fe-S] cluster scaffold protein carrying a [4Fe-4S]2+ cluster + 2 S-Adenosyl-L-methionine + 2 Reduced [2Fe-2S] ferredoxin + 8 H+ <=> Enzyme N6-(dihydrolipoyl)lysine + [Fe-S] cluster scaffold protein + 2 Hydrogen sulfide + 4 Fe2+ + 2 L-Methionine + 2 5'-Deoxyadenosine + 2 Oxidized [2Fe-2S] ferredoxin (R12423, EC 2.8.1.8). Catalysed by lipoyl synthase: lias.
3. From the substrate of step 1: Octanoyl-[acp] => [Glycine cleavage system H]-N6-octanoyl-L-lysine. Reaction R12428 (lipt2), as in step 1 of module M00883.
4. [Glycine cleavage system H]-N6-octanoyl-L-lysine => Dihydrolipoylprotein. Reaction R12424 (lias), as in step 2 of module M00883.

## Further reactions
Links Enzyme N6-(dihydrolipoyl)lysine + 2-Methylpropanoyl-CoA and [Dihydrolipoyllysine-residue (2-methylpropanoyl)transferase] S-(2-methylpropanoyl)dihydrolipoyllysine. 2-Methylpropanoyl-CoA + Enzyme N6-(dihydrolipoyl)lysine <=> CoA + [Dihydrolipoyllysine-residue (2-methylpropanoyl)transferase] S-(2-methylpropanoyl)dihydrolipoyllysine (R02662, EC 2.3.1.168). Catalysed by 2-oxoisovalerate dehydrogenase E2 component (dihydrolipoyl transacylase): dbt (114141387).
Links Enzyme N6-(dihydrolipoyl)lysine + (S)-2-Methylbutanoyl-CoA and [Dihydrolipoyllysine-residue (2-methylpropanoyl)transferase] S-(2-methylbutanoyl)dihydrolipoyllysine. (S)-2-Methylbutanoyl-CoA + Enzyme N6-(dihydrolipoyl)lysine <=> CoA + [Dihydrolipoyllysine-residue (2-methylpropanoyl)transferase] S-(2-methylbutanoyl)dihydrolipoyllysine (R03174, EC 2.3.1.168). Catalysed by 2-oxoisovalerate dehydrogenase E2 component (dihydrolipoyl transacylase): dbt.
Links Enzyme N6-(dihydrolipoyl)lysine + 3-Methylbutanoyl-CoA and [Dihydrolipoyllysine-residue (2-methylpropanoyl)transferase] S-(3-methylbutanoyl)dihydrolipoyllysine. 3-Methylbutanoyl-CoA + Enzyme N6-(dihydrolipoyl)lysine <=> CoA + [Dihydrolipoyllysine-residue (2-methylpropanoyl)transferase] S-(3-methylbutanoyl)dihydrolipoyllysine (R04097, EC 2.3.1.168). Catalysed by 2-oxoisovalerate dehydrogenase E2 component (dihydrolipoyl transacylase): dbt.
2-Oxoglutarate + Thiamin diphosphate => 3-Carboxy-1-hydroxypropyl-ThPP. 2-Oxoglutarate + Thiamin diphosphate <=> 3-Carboxy-1-hydroxypropyl-ThPP + CO2 (R00621, EC 1.2.4.2). Catalysed by 2-oxoglutarate dehydrogenase E1 component: ogdha (114144797), ogdhb (114149875).
3-Carboxy-1-hydroxypropyl-ThPP + Enzyme N6-(lipoyl)lysine <=> [Dihydrolipoyllysine-residue succinyltransferase] S-succinyldihydrolipoyllysine + Thiamin diphosphate (R03316, EC 1.2.4.2). Catalysed by 2-oxoglutarate dehydrogenase E1 component: ogdha, ogdhb.
Links Thiamin diphosphate + 3-Methyl-2-oxobutanoic acid and 2-Methyl-1-hydroxypropyl-ThPP. 3-Methyl-2-oxobutanoic acid + Thiamin diphosphate <=> 2-Methyl-1-hydroxypropyl-ThPP + CO2 (R07599, EC 1.2.4.4). Catalysed by 2-oxoisovalerate dehydrogenase E1 component subunit alpha: 114133515, 114133516; 2-oxoisovalerate dehydrogenase E1 component subunit beta: bckdhb (114144908).
Links 2-Methyl-1-hydroxypropyl-ThPP + Enzyme N6-(lipoyl)lysine and Thiamin diphosphate + [Dihydrolipoyllysine-residue (2-methylpropanoyl)transferase] S-(2-methylpropanoyl)dihydrolipoyllysine. 2-Methyl-1-hydroxypropyl-ThPP + Enzyme N6-(lipoyl)lysine <=> [Dihydrolipoyllysine-residue (2-methylpropanoyl)transferase] S-(2-methylpropanoyl)dihydrolipoyllysine + Thiamin diphosphate (R07600, EC 1.2.4.4). Catalysed by 2-oxoisovalerate dehydrogenase E1 component subunit alpha: 114133515, 114133516; 2-oxoisovalerate dehydrogenase E1 component subunit beta: bckdhb.
Links Thiamin diphosphate + 4-Methyl-2-oxopentanoate and 3-Methyl-1-hydroxybutyl-ThPP. 4-Methyl-2-oxopentanoate + Thiamin diphosphate <=> 3-Methyl-1-hydroxybutyl-ThPP + CO2 (R07601, EC 1.2.4.4). Catalysed by 2-oxoisovalerate dehydrogenase E1 component subunit alpha: 114133515, 114133516; 2-oxoisovalerate dehydrogenase E1 component subunit beta: bckdhb.
Links 3-Methyl-1-hydroxybutyl-ThPP + Enzyme N6-(lipoyl)lysine and Thiamin diphosphate + [Dihydrolipoyllysine-residue (2-methylpropanoyl)transferase] S-(3-methylbutanoyl)dihydrolipoyllysine. 3-Methyl-1-hydroxybutyl-ThPP + Enzyme N6-(lipoyl)lysine <=> [Dihydrolipoyllysine-residue (2-methylpropanoyl)transferase] S-(3-methylbutanoyl)dihydrolipoyllysine + Thiamin diphosphate (R07602, EC 1.2.4.4). Catalysed by 2-oxoisovalerate dehydrogenase E1 component subunit alpha: 114133515, 114133516; 2-oxoisovalerate dehydrogenase E1 component subunit beta: bckdhb.
Links Thiamin diphosphate + (S)-3-Methyl-2-oxopentanoic acid and 2-Methyl-1-hydroxybutyl-ThPP. (S)-3-Methyl-2-oxopentanoic acid + Thiamin diphosphate <=> 2-Methyl-1-hydroxybutyl-ThPP + CO2 (R07603, EC 1.2.4.4). Catalysed by 2-oxoisovalerate dehydrogenase E1 component subunit alpha: 114133515, 114133516; 2-oxoisovalerate dehydrogenase E1 component subunit beta: bckdhb.
Links 2-Methyl-1-hydroxybutyl-ThPP + Enzyme N6-(lipoyl)lysine and Thiamin diphosphate + [Dihydrolipoyllysine-residue (2-methylpropanoyl)transferase] S-(2-methylbutanoyl)dihydrolipoyllysine. 2-Methyl-1-hydroxybutyl-ThPP + Enzyme N6-(lipoyl)lysine <=> [Dihydrolipoyllysine-residue (2-methylpropanoyl)transferase] S-(2-methylbutanoyl)dihydrolipoyllysine + Thiamin diphosphate (R07604, EC 1.2.4.4). Catalysed by 2-oxoisovalerate dehydrogenase E1 component subunit alpha: 114133515, 114133516; 2-oxoisovalerate dehydrogenase E1 component subunit beta: bckdhb.
Thiamin diphosphate + 2-Oxoadipate => 4-Carboxy-1-hydroxybutyryl-ThPP. 2-Oxoadipate + Thiamin diphosphate <=> 4-Carboxy-1-hydroxybutyryl-ThPP + CO2 (R13166, EC 1.2.4.-). Catalysed by 2-oxoadipate dehydrogenase E1 component: dhtkd1 (114155128).
4-Carboxy-1-hydroxybutyryl-ThPP + Enzyme N6-(lipoyl)lysine <=> [Dihydrolipoyllysine-residue succinyltransferase] S-glutaryldihydrolipoyllysine + Thiamin diphosphate (R13167, EC 1.2.4.-). Catalysed by 2-oxoadipate dehydrogenase E1 component: dhtkd1.
[Dihydrolipoyllysine-residue succinyltransferase] S-glutaryldihydrolipoyllysine => Enzyme N6-(dihydrolipoyl)lysine + Glutaryl-CoA. Glutaryl-CoA + Enzyme N6-(dihydrolipoyl)lysine <=> CoA + [Dihydrolipoyllysine-residue succinyltransferase] S-glutaryldihydrolipoyllysine (R02571, EC 2.3.1.61). Catalysed by 2-oxoglutarate dehydrogenase E2 component (dihydrolipoamide succinyltransferase): dlst (114134186), 114158173.
[Dihydrolipoyllysine-residue succinyltransferase] S-succinyldihydrolipoyllysine => Succinyl-CoA + Enzyme N6-(dihydrolipoyl)lysine. Succinyl-CoA + Enzyme N6-(dihydrolipoyl)lysine <=> CoA + [Dihydrolipoyllysine-residue succinyltransferase] S-succinyldihydrolipoyllysine (R02570, EC 2.3.1.61). Catalysed by 2-oxoglutarate dehydrogenase E2 component (dihydrolipoamide succinyltransferase): dlst, 114158173.
Lipoyl-AMP => Enzyme N6-(lipoyl)lysine. Lipoyl-AMP + Lipoyl-carrier protein E2 <=> Enzyme N6-(lipoyl)lysine + AMP (R12450). Catalysed by lipoyltransferase 1: lipt1.

## Modules complete in this genome
Glycine cleavage system (M00621)
Pyruvate oxidation, pyruvate => acetyl-CoA (M00307)
Lipoic acid biosynthesis, eukaryotes, octanoyl-ACP => dihydrolipoyl-H (M00882)
Lipoic acid biosynthesis, animals and bacteria, octanoyl-ACP => dihydrolipoyl-H => dihydrolipoyl-E2 (M00883)
